Pathway: ABC transporters - Panthera uncia (snow leopard)
KEGG pathway puc02010
Organism: Panthera uncia (snow leopard) (Eukaryotes > Animals > Mammals > Carnivora)
Projected from a reference pathway through KEGG orthologs, so not all of it need apply to this organism.
Class: Environmental Information Processing > Membrane transport

The ATP-binding cassette (ABC) transporters form one of the largest known protein families, and are widespread in bacteria, archaea, and eukaryotes. They couple ATP hydrolysis to active transport of a wide variety of substrates such as ions, sugars, lipids, sterols, peptides, proteins, and drugs. The structure of a prokaryotic ABC transporter usually consists of three components; typically two integral membrane proteins each having six transmembrane segments, two peripheral proteins that bind and hydrolyze ATP, and a periplasmic (or lipoprotein) substrate-binding protein. Many of the genes for the three components form operons as in fact observed in many bacterial and archaeal genomes. On the other hand, in a typical eukaryotic ABC transporter, the membrane spanning protein and the ATP-binding protein are fused, forming a multi-domain protein with the membrane-spanning domain (MSD) and the nucleotide-binding domain (NBD).

Genes
* CFTR (125930080): cystic fibrosis transmembrane conductance regulator [K05031; EC 5.6.1.6]
* ABCC8 (125913358): ATP-binding cassette subfamily C (CFTR/MRP) member 8 [K05032]
* ABCC9 (125918891): ATP-binding cassette sub-family C member 9 [K05033]
* ABCA1 (125926245): ATP-binding cassette, subfamily A (ABC1), member 1 [K05641]
* ABCA2 (125923605): ATP-binding cassette, subfamily A (ABC1), member 2 [K05642]
* 125918175: phospholipid-transporting ATPase ABCA3-like [K05643]
* ABCA4 (125912395): ATP-binding cassette, subfamily A (ABC1), member 4 [K05644]
* ABCA12 (125911225): ATP-binding cassette, subfamily A (ABC1), member 12 [K05646]
* ABCA13 (125930398): ATP binding cassette, subfamily A (ABC1), member 13 [K05647]
* ABCA5 (125926705): ATP-binding cassette, subfamily A (ABC1), member 5 [K05648]
* ABCA6 (125926704): ATP-binding cassette, subfamily A (ABC1), member 6 [K05649]
* 125926702: ATP-binding cassette, subfamily A (ABC1), member 8 [K05650]
* ABCA9 (125926701): ATP-binding cassette, subfamily A (ABC1), member 9 [K05651]
* ABCA10 (125926706): ATP-binding cassette, subfamily A (ABC1), member 10 [K05652]
* TAP1 (125938390): antigen peptide transporter 1 [K05653; EC 7.4.2.14]
* TAP2 (125938391): antigen peptide transporter 2 [K05654; EC 7.4.2.14]
* ABCB8 (125930304): ATP-binding cassette, subfamily B (MDR/TAP), member 8 [K05655]
* ABCB9 (125914236): ABC-type oligopeptide transporter ABCB9 [K05656]
* ABCB10 (125932637): ATP-binding cassette, subfamily B (MDR/TAP), member 10 [K05657]
* ABCB1 (125929865): ATP-dependent translocase ABCB1 isoform X1 [K05658; EC 7.6.2.2]
* ABCB4 (125929866): phosphatidylcholine translocator ABCB4 [K05659; EC 7.6.2.2]
* ABCB5 (125929986): ATP-binding cassette, subfamily B (MDR/TAP), member 5 [K05660]
* ABCB6 (125911146): ATP-binding cassette, subfamily B (MDR/TAP), member 6 [K05661]
* ABCB7 (125932199): ATP-binding cassette, subfamily B (MDR/TAP), member 7 [K05662]
* ABCB11 (125911869): bile salt export pump [K05664]
* ABCC1 (125927918): multidrug resistance-associated protein 1 isoform X1 [K05665; EC 7.6.2.3]
* ABCC2 (125932872): ATP-binding cassette, subfamily C (CFTR/MRP), member 2 [K05666]
* ABCC3 (125926128): ATP-binding cassette, subfamily C (CFTR/MRP), member 3 [K05667]
* ABCC5 (125921134): ATP-binding cassette, subfamily C (CFTR/MRP), member 5 [K05668]
* ABCC6 (125927919): ATP-binding cassette, subfamily C (CFTR/MRP), member 6 [K05669]
* 125920816: ATP-binding cassette, subfamily C (CFTR/MRP), member 13 [K05670]
* ABCC4 (125933910): ATP-binding cassette, subfamily C (CFTR/MRP), member 4 [K05673]
* ABCC10 (125938507): ATP-binding cassette, subfamily C (CFTR/MRP), member 10 [K05674]
* ABCD1 (125932073): ATP-binding cassette sub-family D member 1 [K05675; EC 7.6.2.4]
* ABCD2 (125918958): ATP-binding cassette sub-family D member 2 [K05676; EC 7.6.2.4]
* ABCD3 (125912388): ATP-binding cassette sub-family D member 3 isoform X1 [K05677; EC 7.6.2.4]
* ABCD4 (125909354): lysosomal cobalamin transporter ABCD4 isoform X1 [K05678; EC 7.6.2.8]
* ABCG1 (125920698): ATP-binding cassette, subfamily G (WHITE), member 1 [K05679]
* ABCG4 (125908999): ATP-binding cassette, subfamily G (WHITE), member 4 [K05680]
* ABCG2 (125922386): broad substrate specificity ATP-binding cassette transporter ABCG2 [K05681]
* ABCG5 (125936220): ATP-binding cassette, subfamily G (WHITE), member 5 (sterolin 1) [K05683]
* ABCG8 (125936221): ATP-binding cassette, subfamily G (WHITE), member 8 (sterolin 2) [K05684]
* DEFB1 (125923485): beta-defensin 1 [K23125]
